Organism: Lentinus tigrinus ALCF2SS1-6. Proteins placed by automatic annotation (unreviewed entries).

Other members. Genes: L227DRAFT_569729 (A0A5C2SQK8)

Pathway: cellulose degradation (glycan metabolism) in Lentinus tigrinus ALCF2SS1-6.
